Fatty acid biosynthesis in Meridianimarinicoccus aquatilis

Class: Lipid metabolism. Proteins placed by automatic annotation (unreviewed entries).

Member: enoyl-[acyl-carrier-protein] reductase (NADH) (EC 1.3.1.9). Genes: E2L05_13075 (A0A4R6ASH2), fabI (E2L05_10055, A0A4R6AWD3), fabI (E2L05_05565, A0A4R6B560)
  a 2,3-saturated acyl-[ACP] + NAD(+) = a (2E)-enoyl-[ACP] + NADH + H(+) [RHEA:10240]
Member: beta-ketoacyl-[acyl-carrier-protein] synthase III (EC 2.3.1.180). Genes: fabH (E2L05_06430, A0A4R6AZ02)
  malonyl-[ACP] + acetyl-CoA + H(+) = 3-oxobutanoyl-[ACP] + CO2 + CoA [RHEA:12080]
Member: 3-hydroxyacyl-[acyl-carrier-protein] dehydratase (EC 4.2.1.59). Genes: fabA (E2L05_13065, A0A4R6AS66)
  a (3R)-hydroxyacyl-[ACP] = a (2E)-enoyl-[ACP] + H2O [RHEA:13097]
Member: 3-oxoacyl-[acyl-carrier-protein] reductase (EC 1.1.1.100). Genes: fabG (E2L05_06465, A0A4R6B3J0)
  a (3R)-hydroxyacyl-[ACP] + NADP(+) = a 3-oxoacyl-[ACP] + NADPH + H(+) [RHEA:17397]
Member: beta-ketoacyl-[acyl-carrier-protein] synthase I (EC 2.3.1.41); beta-ketoacyl-[acyl-carrier-protein] synthase II (EC 2.3.1.179). Genes: fabF (E2L05_09675, A0A4V3BBQ6)
  a fatty acyl-[ACP] + malonyl-[ACP] + H(+) = a 3-oxoacyl-[ACP] + holo-[ACP] + CO2 [RHEA:22836]
  (9Z)-hexadecenoyl-[ACP] + malonyl-[ACP] + H(+) = 3-oxo-(11Z)-octadecenoyl-[ACP] + holo-[ACP] + CO2 [RHEA:55040]
Other members. Genes: accB (E2L05_06205, A0A4R6AYW4), acpP (E2L05_06460, A0A4R6B072)
